Steroid biosynthesis - Burkholderia latens
KEGG pathway blat00100
Organism: Burkholderia latens (Prokaryotes > Bacteria > Betaproteobacteria > Burkholderia)
Genes are placed on KEGG's reference pathway by orthology. The organism may not use every step.
Class: Metabolism > Lipid metabolism

Reactions
trans,trans-Farnesyl diphosphate => Presqualene diphosphate. 2 trans,trans-Farnesyl diphosphate <=> Diphosphate + Presqualene diphosphate (R00702, EC 2.5.1.21). Catalysed by farnesyl-diphosphate farnesyltransferase: WK25_23795.
Presqualene diphosphate => Squalene. Presqualene diphosphate + NADPH + H+ <=> Diphosphate + Squalene + NADP+ (R02872, EC 2.5.1.21). Catalysed by farnesyl-diphosphate farnesyltransferase: WK25_23795.
